Ubiquinone and other terpenoid-quinone biosynthesis - Hydrogenobacter thermophilus
KEGG pathway hth00130
Organism: Hydrogenobacter thermophilus (Prokaryotes > Bacteria > Aquificota > Hydrogenobacter)
The steps and any description are KEGG's general ones. This genome's genes are matched to them by orthology.
Class: Metabolism > Metabolism of cofactors and vitamins

[Menaquinone biosynthesis, modified futalosine pathway (module M00931, partly present)]
1. Chorismate => 3-[(1-Carboxyvinyl)oxy]benzoate. Chorismate <=> 3-[(1-Carboxyvinyl)oxy]benzoate + H2O (R10666, EC 4.2.1.151). Catalysed by chorismate dehydratase: HTH_1489.
2. 3-[(1-Carboxyvinyl)oxy]benzoate => 6-Amino-6-deoxyfutalosine. S-Adenosyl-L-methionine + 3-[(1-Carboxyvinyl)oxy]benzoate + H2O <=> 6-Amino-6-deoxyfutalosine + L-Methionine + HCO3- (R10667, EC 2.5.1.120). Catalysed by aminodeoxyfutalosine synthase: HTH_1238.
3. 6-Amino-6-deoxyfutalosine => Dehypoxanthine futalosine. Reaction R10668. No gene is listed for this step.
4. Dehypoxanthine futalosine => Cyclic dehypoxanthine futalosine. Dehypoxanthine futalosine + S-Adenosyl-L-methionine <=> Cyclic dehypoxanthine futalosine + 5'-Deoxyadenosine + L-Methionine (R08588, EC 1.21.98.1). Catalysed by cyclic dehypoxanthinyl futalosine synthase: HTH_1860.
5. Cyclic dehypoxanthine futalosine => 1,4-Dihydroxy-6-naphthoate. Cyclic dehypoxanthine futalosine <=> 1,4-Dihydroxy-6-naphthoate + Glycerone (R08589, EC 4.1.99.29). Catalysed by 5,8-dihydroxy-2-naphthoate synthase: HTH_1590.

[Further reactions]
* 4-Hydroxybenzoate + all-trans-Polyprenyl diphosphate => 4-Hydroxy-3-polyprenylbenzoate. all-trans-Polyprenyl diphosphate + 4-Hydroxybenzoate <=> 4-Hydroxy-3-polyprenylbenzoate + Diphosphate (R05000, EC 2.5.1.39). Catalysed by 4-hydroxybenzoate polyprenyltransferase: ubiA (HTH_0613).
* 2-Methoxy-6-all-trans-polyprenyl-1,4-benzoquinol => 5-Methoxy-2-methyl-3-(all-trans-polyprenyl)benzene-1,4-diol. S-Adenosyl-L-methionine + 2-Methoxy-6-all-trans-polyprenyl-1,4-benzoquinol <=> S-Adenosyl-L-homocysteine + 5-Methoxy-2-methyl-3-(all-trans-polyprenyl)benzene-1,4-diol (R09737, EC 2.1.1.201). Catalysed by demethylmenaquinone methyltransferase / 2-methoxy-6-polyprenyl-1,4-benzoquinol methylase: HTH_1625.
* Demethylmenaquinol => Menaquinol. Demethylmenaquinol + S-Adenosyl-L-methionine <=> Menaquinol + S-Adenosyl-L-homocysteine (R09736, EC 2.1.1.163). Catalysed by demethylmenaquinone methyltransferase / 2-methoxy-6-polyprenyl-1,4-benzoquinol methylase: HTH_1625.
* 4-Hydroxy-3-polyprenylbenzoate => 2-Polyprenylphenol. 2-Polyprenylphenol + CO2 <=> 4-Hydroxy-3-polyprenylbenzoate (R04985, EC 4.1.1.98). Catalysed by 4-hydroxy-3-polyprenylbenzoate decarboxylase: HTH_0169; flavin prenyltransferase: HTH_0006.
* Phylloquinone => Phylloquinol. Phylloquinone + NADH + H+ <=> Phylloquinol + NAD+ (R03816, EC 1.6.5.2). Catalysed by NAD(P)H dehydrogenase (quinone): mdaB (HTH_1759).
* Menaquinone => Menaquinol. Menaquinone + H+ + NADH <=> Menaquinol + NAD+ (R02964, EC 1.6.5.2). Catalysed by NAD(P)H dehydrogenase (quinone): mdaB.
* 2-Polyprenyl-6-methoxy-1,4-benzoquinone + S-Adenosyl-L-methionine <=> 2-Polyprenyl-3-methyl-6-methoxy-1,4-benzoquinone + S-Adenosyl-L-homocysteine (R08774). Catalysed by demethylmenaquinone methyltransferase / 2-methoxy-6-polyprenyl-1,4-benzoquinol methylase: HTH_1625.
